Organism: Zea mays

Inferred computationally, by protein orthology, from the curated rice pathway; names of forms and residue numbers follow that pathway's proteins.

Steps (the source gives no order; links and order are inferred where one step's product is used by another):

Step 1. expression of ICE1 homolog
Outputs: LOC100193144
Compartment: nucleoplasm
Followed by: step 5, step 3, step 2

Step 2. ubiquitinylation of ICE1 mediated by HOS1 homolog
Equation: LOC100193144 => LOC100193144
Compartment: nucleoplasm
Enzyme or catalyst: LOC103625902, ubiquitin protein ligase activity
Followed by: step 5, step 3

Step 3. expression of MYB15 homolog
Outputs: Homologues of MYB15 homolog
Compartment: nucleoplasm
Inhibited by: LOC100193144
Where:
  Homologues of MYB15 homolog = any of MYB41, LOC100101512
Followed by: step 5

Step 4. expression of ZAT12 homolog
Outputs: Homologues of ZAT12 homolog
Compartment: nucleoplasm
Where:
  Homologues of ZAT12 homolog = any of LOC100284942, LOC103637541
Followed by: step 5

Step 5. expression of CBF1 homolog
Outputs: CBF1 homolog
Compartment: nucleoplasm
Activated by: LOC100193144
Inhibited by: Homologues of MYB15 homolog | Homologues of ZAT12 homolog
Where:
  CBF1 homolog = any of DBP4, CBF1 homolog (LOC100281239), DREB1G (LOC100284491)
Followed by: step 8, step 6

Step 6. expression of RAP2-1 homolog
Outputs: Homologues of RAP2.1 homolog
Compartment: nucleoplasm
Activated by: CBF1 homolog
Where:
  Homologues of RAP2.1 homolog = any of LOC103629531, LOC103638017

Step 7. expression of LOS2 homolog
Outputs: LOS2 homolog
Compartment: nucleoplasm
Where:
  LOS2 homolog = any of LOS2 homolog (ENO2), ENO1
Followed by: step 8

Step 8. expression of ZAT10 homolog
Outputs: LOC100281147
Compartment: nucleoplasm
Inhibited by: CBF1 homolog | LOS2 homolog

Step 9. expression of CTB1
Outputs: Homologues of CTB1
Compartment: nucleoplasm
Where:
  Homologues of CTB1 = any of LOC109939266, LOC100281762, LOC100274214

Step 10. expression of HVA1 homolog
Outputs: HVA1 homolog (LOC542216)
Compartment: vacuolar lumen

Step 11. expression of FR6
Outputs: LOC100216950
Compartment: nucleoplasm

Genes (19): DBP4, ENO1, ENO2, LOC100101512, LOC100193144, LOC100216950, LOC100274214, LOC100281147, LOC100281239, LOC100281762, LOC100284491, LOC100284942, LOC103625902, LOC103629531, LOC103637541, LOC103638017, LOC109939266, LOC542216, MYB41

Name of the pathway: Response to cold temperature
Plant Reactome R-ZMA-8879007; GO: response to cold (GO:0009409)

Part of: Responses to stimuli: abiotic stimuli and stresses